MapMan bin: Protein translocation > endoplasmic reticulum > co-translational insertion system > SRP (signal recognition particle) complex > component SRP14
Species: Marchantia polymorpha
Database: MapMan bin assignment (PLAZA 5.0)
Identifier: 23.3.1.1.4
Parent bin: Protein translocation > endoplasmic reticulum > co-translational insertion system > SRP (signal recognition particle) complex

Genes assigned to this bin (1):
- Mapoly0092s0041
